GDP-alpha-D-mannose biosynthesis in Maudiozyma barnettii

Class: Nucleotide-sugar biosynthesis. Proteins placed by automatic annotation (unreviewed entries).

Sub-pathway: alpha-D-mannose 1-phosphate from D-fructose 6-phosphate
Step 1 of 2: mannose-6-phosphate isomerase (EC 5.3.1.8). Genes: KABA2_09S03608 (A0A8H2VIM5)
  D-mannose 6-phosphate = D-fructose 6-phosphate [RHEA:12356]
Step 2 of 2: phosphomannomutase (EC 5.4.2.8). Genes: KABA2_01S14784 (A0A8H2VC21)
  alpha-D-mannose 1-phosphate = D-mannose 6-phosphate [RHEA:11140]

Sub-pathway: GDP-alpha-D-mannose from alpha-D-mannose 1-phosphate (GTP route)
Step 1 of 1: mannose-1-phosphate guanylyltransferase (EC 2.7.7.13). Genes: KABA2_13S00110 (A0A8H2VJZ8)
  alpha-D-mannose 1-phosphate + GTP + H(+) = GDP-alpha-D-mannose + diphosphate [RHEA:15229]
